Pathway: Carbon fixation pathways in prokaryotes - Rhizobium grahamii
KEGG pathway rgr00720
Organism: Rhizobium grahamii (Prokaryotes > Bacteria > Alphaproteobacteria > Rhizobium)
Genes are placed on KEGG's reference pathway by orthology. The organism may not use every step.
Class: Metabolism > Energy metabolism

Carbon fixation is an important pathway for autotrophs living in various environments. Plants and cyanobacteria fix CO2 as organic compounds using solar energy mainly by the reductive pentose phosphate cycle (also called Calvin cycle, Calvin-Benson cycle, or Calvin-Benson-Bassham cycle). There are, at least, five additional carbon fixation pathways known to exist in autotrophic bacteria and archaea, which differ in reducing compounds, energy source, and oxygen sensitivity of enzymes. (i) The reductive citric acid cycle (Arnon-Buchanan cycle) is found in microaerophiles and anaerobes, such as green sulfur bacteria. In one complete turn of this cycle, four molecules of CO2 are fixed by the enzymes that are sensitive to oxygen, resulting in the production of one molecule of oxaloacetate, which is itself an intermediate of the cycle. (ii) The reductive acetyl-CoA pathway (Wood-Ljungdahl pathway) is found in strictly anaerobic bacteria and archaea (Proteobacteria, Planctomycetes, Spirochaetes, and Euryarchaeota), some of which are methane-forming. A bifunctional enzyme, carbon monoxide dehydrogenase/acetyl-CoA synthase, catalyzes the reactions from CO2 to CO and from CO2 to a methyl group, and then to generate acetyl-CoA. (iii) The 3-hydroxypropionate bicycle is found in some green non-sulphur bacteria of the family Chloroflexaceae. In one complete turn of this bicycle, three molecules of bicarbonate are converted into one molecule of pyruvate. In addition, this bicycle provides the secondary benefit of useful intermediates for biosynthesis: acetyl-CoA, glyoxylate, and succinyl-CoA. (iv) The hydroxypropionate-hydroxybutyrate cycle is found in aerobic Crenarchaeota, Acidianus, Metallosphaera, and Sulfolobales. Some of the intermediates and the carboxylation reactions are the same as in the 3-hydroxypropionate bicycle. One complete turn of this cycle generates two molecules of acetyl-CoA, one of which is reutilized in the the cycle and the other is removed for cell material biosynthesis. (v) The dicarboxylate-hydroxybutyrate cycle was named after its intermediates: succinate (a kind of dicarboxylate) and hydroxybutyrate. This cycle has been found only in Ignicoccus hospitals, a strictly anaerobic hyperthermophilic archaea. Recent genome study suggests that this cycle may exist in Desulfurococcales (to which Ignicoccus belongs) and Thermoproteales (a taxon close to the origin of archaea). The first half of the cycle, from acetyl-CoA to succinate-CoA, corresponds to the reductive citric acid cycle and the latter half of the cycle, from succinate-CoA to two molecules of acetyl-CoA, corresponds to the hydroxypropionate-hydroxybutyrate cycle.

## Phosphate acetyltransferase-acetate kinase pathway, acetyl-CoA => acetate (module M00579, complete in this genome)
Step 1: Acetyl-CoA <=> Acetyl phosphate. Acetyl-CoA + Orthophosphate <=> CoA + Acetyl phosphate (R00230, EC 2.3.1.8). Catalysed by phosphate acetyltransferase: FZ934_21865.
Step 2: Acetyl phosphate <=> Acetate. ATP + Acetate <=> ADP + Acetyl phosphate (R00315, EC 2.7.2.1). Catalysed by acetate kinase: FZ934_08670, FZ934_12200, FZ934_21870.

## Reductive citrate cycle (Arnon-Buchanan cycle) (module M00173, partly present)
Step 1: Acetyl-CoA => Pyruvate. Reaction R01196 or R10866. No gene is listed for this step.
Step 2: Pyruvate => Phosphoenolpyruvate. ATP + Pyruvate + Orthophosphate <=> AMP + Phosphoenolpyruvate + Diphosphate (R00206, EC 2.7.9.1). Catalysed by pyruvate, orthophosphate dikinase: FZ934_02090.
Step 3: Phosphoenolpyruvate => Oxaloacetate. Reaction R00345. No gene is listed for this step.
* Alternative to steps 2-3: Pyruvate => Oxaloacetate. ATP + Pyruvate + HCO3- <=> ADP + Orthophosphate + Oxaloacetate (R00344, EC 6.4.1.1). Catalysed by pyruvate carboxylase: pyc (FZ934_15920), pyc (FZ934_24985).
Step 4: Oxaloacetate => (S)-Malate. (S)-Malate + NAD+ <=> Oxaloacetate + NADH + H+ (R00342, EC 1.1.1.37). Catalysed by malate dehydrogenase: mdh (FZ934_15125).
Step 5: (S)-Malate <=> Fumarate. (S)-Malate <=> Fumarate + H2O (R01082, EC 4.2.1.2). Catalysed by fumarate hydratase, class I: FZ934_07515; fumarate hydratase, class II: fumC (FZ934_07510).
Step 6: Fumarate <=> Succinate. Quinone + Succinate <=> Hydroquinone + Fumarate (R02164, EC 1.3.5.1). Catalysed by succinate dehydrogenase flavoprotein subunit: FZ934_15150; succinate dehydrogenase iron-sulfur subunit: FZ934_15140; succinate dehydrogenase cytochrome b subunit: sdhC (FZ934_15160); succinate dehydrogenase membrane anchor subunit: sdhD (FZ934_15155).
Step 7: Succinate => Succinyl-CoA. ATP + Succinate + CoA <=> ADP + Orthophosphate + Succinyl-CoA (R00405, EC 6.2.1.5). Catalysed by succinyl-CoA synthetase alpha subunit: sucD (FZ934_15115); succinyl-CoA synthetase beta subunit: sucC (FZ934_15120).
Step 8: Succinyl-CoA => 2-Oxoglutarate. Reaction R01197. No gene is listed for this step.
Step 9: 2-Oxoglutarate => Isocitrate. Isocitrate + NADP+ <=> 2-Oxoglutarate + CO2 + NADPH + H+ (R00267, EC 1.1.1.42). Catalysed by isocitrate dehydrogenase: FZ934_07305.
Step 10: Isocitrate => cis-Aconitate. Isocitrate <=> cis-Aconitate + H2O (R01900, EC 4.2.1.3). Catalysed by aconitate hydratase 2 / 2-methylisocitrate dehydratase: FZ934_22290; aconitate hydratase A / 2-methylisocitrate dehydratase: acnA (FZ934_15390).
Step 11: cis-Aconitate => Citrate. Citrate <=> cis-Aconitate + H2O (R01325, EC 4.2.1.3). Catalysed by aconitate hydratase 2 / 2-methylisocitrate dehydratase: FZ934_22290; aconitate hydratase A / 2-methylisocitrate dehydratase: acnA.
Step 12: Citrate => (3S)-Citryl-CoA. Reaction R01322. No gene is listed for this step.
Step 13: (3S)-Citryl-CoA => Oxaloacetate + Acetyl-CoA. Reaction R00354. No gene is listed for this step.

## Further reactions
* Acetyl-CoA => Malonyl-CoA. ATP + Acetyl-CoA + HCO3- <=> ADP + Orthophosphate + Malonyl-CoA (R00742, EC 6.4.1.2). Catalysed by acetyl-CoA carboxylase, biotin carboxylase subunit: accC (FZ934_05220); acetyl-CoA carboxylase carboxyl transferase subunit alpha: FZ934_14555; acetyl-CoA carboxylase carboxyl transferase subunit beta: FZ934_16485; acetyl-CoA carboxylase biotin carboxyl carrier protein: FZ934_05225.
* (S)-Methylmalonyl-CoA => (R)-Methylmalonyl-CoA. (R)-Methylmalonyl-CoA <=> (S)-Methylmalonyl-CoA (R02765, EC 5.1.99.1). Catalysed by methylmalonyl-CoA/ethylmalonyl-CoA epimerase: mce (FZ934_05000).
* (R)-Methylmalonyl-CoA <=> Succinyl-CoA (R00833, EC 5.4.99.2). Catalysed by methylmalonyl-CoA mutase: scpA (FZ934_20060).
* Acetoacetyl-CoA => Acetyl-CoA. 2 Acetyl-CoA <=> CoA + Acetoacetyl-CoA (R00238, EC 2.3.1.9). Catalysed by acetyl-CoA C-acetyltransferase: FZ934_00190, FZ934_15805, FZ934_27385.
* Formate + Tetrahydrofolate => 10-Formyltetrahydrofolate. Tetrahydrofolate + Formate + ATP <=> ADP + Orthophosphate + 10-Formyltetrahydrofolate (R00943, EC 6.3.4.3). Catalysed by formate--tetrahydrofolate ligase: FZ934_10575.
* 10-Formyltetrahydrofolate => 5,10-Methenyltetrahydrofolate. 5,10-Methenyltetrahydrofolate + H2O <=> 10-Formyltetrahydrofolate + H+ (R01655, EC 3.5.4.9). Catalysed by methylenetetrahydrofolate dehydrogenase (NADP+) / methenyltetrahydrofolate cyclohydrolase: folD (FZ934_00725), folD (FZ934_04235), folD (FZ934_21365).
* 5,10-Methenyltetrahydrofolate => 5,10-Methylenetetrahydrofolate. 5,10-Methylenetetrahydrofolate + NADP+ <=> 5,10-Methenyltetrahydrofolate + NADPH (R01220, EC 1.5.1.5). Catalysed by methylenetetrahydrofolate dehydrogenase (NADP+) / methenyltetrahydrofolate cyclohydrolase: folD.
* 5,10-Methylenetetrahydrofolate => 5-Methyltetrahydrofolate. 5-Methyltetrahydrofolate + NAD+ <=> 5,10-Methylenetetrahydrofolate + NADH + H+ (R07168, EC 1.5.1.54). Catalysed by methylenetetrahydrofolate reductase (NADH): metF (FZ934_09720).
* Acetate => Acetyl-CoA. ATP + Acetate + CoA <=> AMP + Diphosphate + Acetyl-CoA (R00235, EC 6.2.1.1). Catalysed by acetyl-CoA synthetase: FZ934_14770.

## Modules complete in this genome
* Phosphate acetyltransferase-acetate kinase pathway, acetyl-CoA => acetate (M00579)
